Glutamate metabolism in Bacteroides uniformis ERR2221261
Subsystem of AGORA2 Bacteroides uniformis ERR2221261, a genome-scale metabolic model of Bacteroides uniformis ERR2221261, version 2.01. It holds 7 reactions and 11 genes.

reaction | equation | compartment | EC | gene rule | PMID
GLUR: glutamate racemase | D-Glutamate <=> L-glutamate | cytosol | 5.1.1.3 | ERR2221261.contigs.RAST.CDS.4119 | -
GLNS: Glutamine Synthetase | ATP + L-glutamate + Ammonium => ADP + L-glutamine + proton + hydrogenphosphate | cytosol | 6.3.1.2 | (ERR2221261.contigs.RAST.CDS.2658 or ERR2221261.contigs.RAST.CDS.621) or ERR2221261.contigs.RAST.CDS.2003 | -
GLUN: glutaminase | L-glutamine + Water => L-glutamate + Ammonium | cytosol | 1.4.1.13, 1.4.7.1, 3.5.1.2, 3.5.1.38, 4.3.3.6, 6.3.4.2, 6.3.5.2, 6.3.5.4, 6.3.5.5 | ERR2221261.contigs.RAST.CDS.2171 or ERR2221261.contigs.RAST.CDS.3292 | -
GLUDC: Glutamate Decarboxylase | L-glutamate + proton => 4-Aminobutanoate + Carbon dioxide | cytosol | 4.1.1.15 | ERR2221261.contigs.RAST.CDS.2172 | -
GLUDxi: glutamate dehydrogenase (NAD) | L-glutamate + Water + Nicotinamide adenine dinucleotide => 2-Oxoglutarate + proton + Nicotinamide adenine dinucleotide - reduced + Ammonium | cytosol | 1.4.1.4 | ERR2221261.contigs.RAST.CDS.2715 or ERR2221261.contigs.RAST.CDS.2696 | -
GLUDy: glutamate dehydrogenase (NADP) | L-glutamate + Water + Nicotinamide adenine dinucleotide phosphate <=> 2-Oxoglutarate + proton + Nicotinamide adenine dinucleotide phosphate - reduced + Ammonium | cytosol | 1.4.1.4 | ERR2221261.contigs.RAST.CDS.2696 | -
GLUOX: L-Glutamate:NADP+ oxidoreductase (transaminating) | 2 L-glutamate + Nicotinamide adenine dinucleotide phosphate <=> 2-Oxoglutarate + L-glutamine + proton + Nicotinamide adenine dinucleotide phosphate - reduced | cytosol | 1.4.1.13 | ERR2221261.contigs.RAST.CDS.1624 and ERR2221261.contigs.RAST.CDS.1623 | -

Genes: ERR2221261.contigs.RAST.CDS.2658, ERR2221261.contigs.RAST.CDS.621, ERR2221261.contigs.RAST.CDS.2003, ERR2221261.contigs.RAST.CDS.2172, ERR2221261.contigs.RAST.CDS.2715, ERR2221261.contigs.RAST.CDS.2696, ERR2221261.contigs.RAST.CDS.2171, ERR2221261.contigs.RAST.CDS.3292, ERR2221261.contigs.RAST.CDS.1624, ERR2221261.contigs.RAST.CDS.1623, ERR2221261.contigs.RAST.CDS.4119